AGORA2 Lachnospiraceae nov ERR2221278: Glycerophospholipid metabolism (part 1 of 2)
Organism: Lachnospiraceae nov ERR2221278
161 reactions and 27 genes.
Reactions are grouped by the subsystem they have in other AGORA2 strains.

reaction | equation | compartment | EC | gene rule | PMID
1,3-propanediol dehydrogenase, reversible | 3-Hydroxypropanal + proton + Nicotinamide adenine dinucleotide - reduced ⇌ Propane-1,3-diol + Nicotinamide adenine dinucleotide | cytoplasm | 1.1.1.202 | ERR2221278.contigs.RAST.CDS.2933 | -
anteisoheptadecanoyl-UDP-glucosyltransferase (monoglucosyl) | 1,2-Dianteisoheptadecanoyl-sn-glycerol + UDPglucose ⇌ proton + Monoglucosyl-1,2 dianteisoheptadecanoylglycerol + UDP | cytoplasm | - | ERR2221278.contigs.RAST.CDS.2016 | -
anteisoheptadecanoyl-UDP-glucosyltransferase (diglucosyl) | Monoglucosyl-1,2 dianteisoheptadecanoylglycerol + UDPglucose ⇌ Diglucosyl-1,2 dianteisoheptadecanoylglycerol + proton + UDP | cytoplasm | - | ERR2221278.contigs.RAST.CDS.2016 | -
14-methyl-hexa-decanoyl-ACP[acyl-carrier-protein] transferase | 14-methyl-hexa-decanoyl-ACP + Coenzyme A ⇌ acyl carrier protein + fa12coa,Anteiso-C17:0 CoA Anteisoheptadecanoyl-CoA | cytoplasm | 2.3.1.180 | ERR2221278.contigs.RAST.CDS.4422 or ERR2221278.contigs.RAST.CDS.1106 | -
2-methylbutanoyl-CoA[acyl-carrier-protein] transferase | 2-methylbutanoyl-CoA(4-) + acyl carrier protein ⇌ 2-methylbutanoyl-ACP,2-methylbutyryl-ACP + Coenzyme A | cytoplasm | 2.3.1.180 | ERR2221278.contigs.RAST.CDS.4422 or ERR2221278.contigs.RAST.CDS.1106 | -
12-methyl-tetra-decanoyl-ACP[acyl-carrier-protein] transferase | 12-methyl-tetra-decanoyl-ACP + Coenzyme A ⇌ acyl carrier protein + fa4coa,Anteiso-C15:0 CoA Anteisopentadecanoyl-CoA | cytoplasm | 2.3.1.180 | ERR2221278.contigs.RAST.CDS.1106 or ERR2221278.contigs.RAST.CDS.4422 | -
2-methylpropionyl-CoA[acyl-carrier-protein] transferase | acyl carrier protein + isobutyryl-CoA(4-) ⇌ 2-methylpropionyl-ACP,isobutyryl-ACP + Coenzyme A | cytoplasm | 2.3.1.180 | ERR2221278.contigs.RAST.CDS.4422 or ERR2221278.contigs.RAST.CDS.1106 | -
14-methyl-pentadecanoyl-ACP[acyl-carrier-protein] transferase | 14-methyl-pentadecanoyl-ACP + Coenzyme A ⇌ acyl carrier protein + fa6coa,Iso-C16:0 CoA Isohexadecanoyl-CoA | cytoplasm | 2.3.1.180 | ERR2221278.contigs.RAST.CDS.1106 or ERR2221278.contigs.RAST.CDS.4422 | -
15-methyl-hexa-decanoyl-ACP[acyl-carrier-protein] transferase | 15-methyl-hexa-decanoyl-ACP + Coenzyme A ⇌ acyl carrier protein + fa11coa, Iso-C17:0 CoA Isoheptadecanoyl-CoA | cytoplasm | 2.3.1.180 | ERR2221278.contigs.RAST.CDS.1106 or ERR2221278.contigs.RAST.CDS.4422 | -
13-methyl-tetra-decanoyl-ACP[acyl-carrier-protein] transferase | 13-methyl-tetra-decanoyl-ACP + Coenzyme A ⇌ acyl carrier protein + fa3coa,Iso-C15:0 CoA Isopentadecanoyl-CoA | cytoplasm | 2.3.1.180 | ERR2221278.contigs.RAST.CDS.4422 or ERR2221278.contigs.RAST.CDS.1106 | -
12-methyl-tridecanoyl-ACP[acyl-carrier-protein] transferase | 12-methyl-tridecanoyl-ACP + Coenzyme A ⇌ acyl carrier protein + fa1coa,Iso-C14:0 CoA Isotetradecanoyl-CoA | cytoplasm | 2.3.1.180 | ERR2221278.contigs.RAST.CDS.4422 or ERR2221278.contigs.RAST.CDS.1106 | -
3-methylbutanoyl-CoA[acyl-carrier-protein] transferase | acyl carrier protein + Isovaleryl-CoA ⇌ 3-methylbutanoyl-ACP,isovaleryl-ACP + Coenzyme A | cytoplasm | 2.3.1.180 | ERR2221278.contigs.RAST.CDS.4422 or ERR2221278.contigs.RAST.CDS.1106 | -
hexadecanoyl-ACP[acyl-carrier-protein] transferase | Coenzyme A + Palmitoyl-ACP (n-C16:0ACP) ⇌ acyl carrier protein + Palmitoyl-CoA (n-C16:0CoA) | cytoplasm | 2.3.1.180 | ERR2221278.contigs.RAST.CDS.1106 or ERR2221278.contigs.RAST.CDS.4422 | -
stearyl-ACP[acyl-carrier-protein] transferase | Coenzyme A + Octadecanoyl-ACP (n-C18:0ACP) ⇌ acyl carrier protein + Stearoyl-CoA (n-C18:0CoA) | cytoplasm | 2.3.1.180 | ERR2221278.contigs.RAST.CDS.1106 or ERR2221278.contigs.RAST.CDS.4422 | -
tetradecanoyl-ACP[acyl-carrier-protein] transferase | Coenzyme A + Myristoyl-ACP (n-C14:0ACP) ⇌ acyl carrier protein + Tetradecanoyl-CoA (n-C14:0CoA) | cytoplasm | 2.3.1.180 | ERR2221278.contigs.RAST.CDS.1106 or ERR2221278.contigs.RAST.CDS.4422 | -
myristoyl-1-acylglycerol-3-phosphate O-acyltransferase | 1-tetradecanoyl-sn-glycerol 3-phosphate + Tetradecanoyl-CoA (n-C14:0CoA) → Coenzyme A + 1,2-ditetradecanoyl-sn-glycerol 3-phosphate | cytoplasm | 2.3.1.51 | ERR2221278.contigs.RAST.CDS.645 or ERR2221278.contigs.RAST.CDS.3161 | -
CDP-diacylglycerol synthetase (n-C14:0) | CTP + proton + 1,2-ditetradecanoyl-sn-glycerol 3-phosphate → CDP-1,2-ditetradecanoylglycerol + Diphosphate | cytoplasm | 2.7.7.41 | ERR2221278.contigs.RAST.CDS.4126 | -
Phosphatidylglycerol synthase (n-C14:0) | CDP-1,2-ditetradecanoylglycerol + Glycerol 3-phosphate → CMP + proton + Phosphatidylglycerophosphate (ditetradecanoyl, n-C14:0) | cytoplasm | 2.7.8.5 | ERR2221278.contigs.RAST.CDS.4407 or ERR2221278.contigs.RAST.CDS.113 | -
Phosphatidylserine syntase (n-C14:0) | CDP-1,2-ditetradecanoylglycerol + L-serine → CMP + proton + phosphatidylserine (ditetradecanoyl, n-C14:0) | cytoplasm | 2.7.8.8 | ERR2221278.contigs.RAST.CDS.334 | -
Phosphatidylserine decarboxylase (n-C14:0) | proton + phosphatidylserine (ditetradecanoyl, n-C14:0) → Carbon dioxide + phosphatidylethanolamine (ditetradecanoyl, n-C14:0) | cytoplasm | 4.1.1.65 | ERR2221278.contigs.RAST.CDS.333 | -
stearoyl-1-acylglycerol-3-phosphate O-acyltransferase | 1-octadecanoyl-sn-glycerol 3-phosphate + Stearoyl-CoA (n-C18:0CoA) → Coenzyme A + 1,2-dioctadecanoyl-sn-glycerol 3-phosphate | cytoplasm | 2.3.1.51 | ERR2221278.contigs.RAST.CDS.3161 or ERR2221278.contigs.RAST.CDS.645 | -
CDP-diacylglycerol synthetase (n-C18:0) | CTP + proton + 1,2-dioctadecanoyl-sn-glycerol 3-phosphate → CDP-1,2-dioctadecanoylglycerol + Diphosphate | cytoplasm | 2.7.7.41 | ERR2221278.contigs.RAST.CDS.4126 | -
Phosphatidylglycerol synthase (n-C18:0) | CDP-1,2-dioctadecanoylglycerol + Glycerol 3-phosphate → CMP + proton + Phosphatidylglycerophosphate (dioctadecanoyl, n-C18:0) | cytoplasm | 2.7.8.5 | ERR2221278.contigs.RAST.CDS.113 or ERR2221278.contigs.RAST.CDS.4407 | -
phosphatidylglycerol phosphate phosphatase (n-C18:0) | Water + Phosphatidylglycerophosphate (dioctadecanoyl, n-C18:0) → Phosphatidylglycerol (dioctadecanoyl, n-C18:0) + hydrogenphosphate | cytoplasm | 3.1.3.27 | - | -
stearoyl-cardiolipin synthase | 2 Phosphatidylglycerol (dioctadecanoyl, n-C18:0) ⇌ cardiolipin (tetraoctadecanoyl, n-C18:0) + Glycerol | cytoplasm | 2.7.8.- | ERR2221278.contigs.RAST.CDS.4133 or ERR2221278.contigs.RAST.CDS.3048 | -
myristoyl-cardiolipin synthase | 2 Phosphatidylglycerol (ditetradecanoyl, n-C14:0) ⇌ cardiolipin (tetratetradecanoyl, n-C14:0) + Glycerol | cytoplasm | 2.7.8.- | ERR2221278.contigs.RAST.CDS.4133 or ERR2221278.contigs.RAST.CDS.3048 | -
palmitoyl-cardiolipin synthase | 2 Phosphatidylglycerol (dihexadecanoyl, n-C16:0) ⇌ cardiolipin (tetrahexadecanoyl, n-C16:0) + Glycerol | cytoplasm | 2.7.8.- | ERR2221278.contigs.RAST.CDS.3048 or ERR2221278.contigs.RAST.CDS.4133 | -
anteisopentadecanoyl-cardiolipin synthase | 2 Phosphatidylglycerol (12-methyl-tetradecanoyl, anteiso-C15) ⇌ cardiolipin (12-methyl-tetradecanoyl, anteiso-C15) + Glycerol | cytoplasm | 2.7.8.- | ERR2221278.contigs.RAST.CDS.4133 or ERR2221278.contigs.RAST.CDS.3048 | -
anteisoheptadecanoyl-cardiolipin synthase | 2 Phosphatidylglycerol (14-methyl-hexadecanoyl, anteiso-C17) ⇌ cardiolipin (14-methyl-hexadecanoyl, anteiso-C17) + Glycerol | cytoplasm | 2.7.8.- | ERR2221278.contigs.RAST.CDS.4133 or ERR2221278.contigs.RAST.CDS.3048 | -
isotetradecanoyl-cardiolipin synthase | 2 Phosphatidylglycerol (12-methyltridecanoyl, iso-C14) ⇌ cardiolipin (12-methyl-tridecanoyl, iso-C14) + Glycerol | cytoplasm | 2.7.8.- | ERR2221278.contigs.RAST.CDS.3048 or ERR2221278.contigs.RAST.CDS.4133 | -
isopentadecanoyl-cardiolipin synthase | 2 Phosphatidylglycerol (13-methyltetradecanoyl, iso-C15) ⇌ cardiolipin (13-methyl-tetradecanoyl, iso-C15) + Glycerol | cytoplasm | 2.7.8.- | ERR2221278.contigs.RAST.CDS.3048 or ERR2221278.contigs.RAST.CDS.4133 | -
isohexadecanoyl-cardiolipin synthase | 2 Phosphatidylglycerol (14-methylpentadecanoyl, iso-C16) ⇌ cardiolipin (14-methyl-pentadecanoyl, iso-C16) + Glycerol | cytoplasm | 2.7.8.- | ERR2221278.contigs.RAST.CDS.3048 or ERR2221278.contigs.RAST.CDS.4133 | -
isoheptadecanoyl-cardiolipin synthase | 2 Phosphatidylglycerol (15-methyl-hexadecanoyl, iso-C17) ⇌ cardiolipin (15-methyl-hexadecanoyl, iso-C17) + Glycerol | cytoplasm | 2.7.8.- | ERR2221278.contigs.RAST.CDS.3048 or ERR2221278.contigs.RAST.CDS.4133 | -
Glycerol dehydrogenase | Glycerol + Nicotinamide adenine dinucleotide → glycerone + proton + Nicotinamide adenine dinucleotide - reduced | cytoplasm | 1.1.1.6 | ERR2221278.contigs.RAST.CDS.2678 or ERR2221278.contigs.RAST.CDS.4342 or ERR2221278.contigs.RAST.CDS.128 or ERR2221278.contigs.RAST.CDS.14 | -
Glycerol Kinase | ATP + Glycerol → ADP + Glycerol 3-phosphate + proton | cytoplasm | 2.7.1.30 | ERR2221278.contigs.RAST.CDS.291 or ERR2221278.contigs.RAST.CDS.3894 | -
glycerol-3-phosphate acyltransferase (C12:0) | Dodecanoyl-ACP (n-C12:0ACP) + Glycerol 3-phosphate → 1-acyl-sn-glycerol 3-phosphate(2-) + acyl carrier protein | cytoplasm | 2.3.1.15 | ERR2221278.contigs.RAST.CDS.3812 and (ERR2221278.contigs.RAST.CDS.2017 or ERR2221278.contigs.RAST.CDS.1838) | -
1-tetradecanoyl-sn-glycerol 3-phosphate O-acyltransferase (n-C12:0) | 1-acyl-sn-glycerol 3-phosphate(2-) + Dodecanoyl-ACP (n-C12:0ACP) → acyl carrier protein + 1,2-didodecanoyl-sn-glycerol 3-phosphate | cytoplasm | 2.3.1.51 | ERR2221278.contigs.RAST.CDS.3161 or ERR2221278.contigs.RAST.CDS.645 | -
CDP-diacylglycerol synthetase (n-C12:0) | CTP + proton + 1,2-didodecanoyl-sn-glycerol 3-phosphate → CDP-1,2-didodecanoylglycerol + Diphosphate | cytoplasm | 2.7.7.41 | ERR2221278.contigs.RAST.CDS.4126 | -
Phosphatidylglycerol synthase (n-C12:0) | CDP-1,2-didodecanoylglycerol + Glycerol 3-phosphate → CMP + proton + Phosphatidylglycerophosphate (didodecanoyl, n-C12:0) | cytoplasm | 2.7.8.5 | ERR2221278.contigs.RAST.CDS.4407 or ERR2221278.contigs.RAST.CDS.113 | -
Phosphatidylserine syntase (n-C12:0) | CDP-1,2-didodecanoylglycerol + L-serine → CMP + proton + phosphatidylserine (didodecanoyl, n-C12:0) | cytoplasm | 2.7.8.8 | ERR2221278.contigs.RAST.CDS.334 | -
Phosphatidylserine decarboxylase (n-C12:0) | proton + phosphatidylserine (didodecanoyl, n-C12:0) → Carbon dioxide + phosphatidylethanolamine (didodecanoyl, n-C12:0) | cytoplasm | 4.1.1.65 | ERR2221278.contigs.RAST.CDS.333 | -
Lysophospholipase L1 (2-acylglycerophosphotidate, n-C12:0) | 1-acyl-sn-glycerol 3-phosphate(2-) + Water → laurate + Glycerol 3-phosphate + proton | cytoplasm | 3.1.1.5 | ERR2221278.contigs.RAST.CDS.4441 or ERR2221278.contigs.RAST.CDS.4707 | -
glycerol-3-phosphate acyltransferase (C14:0) | Glycerol 3-phosphate + Myristoyl-ACP (n-C14:0ACP) → 1-tetradecanoyl-sn-glycerol 3-phosphate + acyl carrier protein | cytoplasm | 2.3.1.15 | ERR2221278.contigs.RAST.CDS.3812 and (ERR2221278.contigs.RAST.CDS.2017 or ERR2221278.contigs.RAST.CDS.1838) | -
1-tetradecanoyl-sn-glycerol 3-phosphate O-acyltransferase (n-C14:0) | 1-tetradecanoyl-sn-glycerol 3-phosphate + Myristoyl-ACP (n-C14:0ACP) → acyl carrier protein + 1,2-ditetradecanoyl-sn-glycerol 3-phosphate | cytoplasm | 2.3.1.51 | ERR2221278.contigs.RAST.CDS.3161 or ERR2221278.contigs.RAST.CDS.645 | -
Lysophospholipase L1 (2-acylglycerophosphotidate, n-C14:0) | 1-tetradecanoyl-sn-glycerol 3-phosphate + Water → Glycerol 3-phosphate + proton + tetradecanoate (n-C14:0) | cytoplasm | 3.1.1.5 | ERR2221278.contigs.RAST.CDS.4707 or ERR2221278.contigs.RAST.CDS.4441 | -
glycerol-3-phosphate acyltransferase (C14:1) | Glycerol 3-phosphate + cis-tetradec-7-enoyl-[acyl-carrier protein] (n-C14:1) → 1-tetradec-7-enoyl-sn-glycerol 3-phosphate + acyl carrier protein | cytoplasm | 2.3.1.15 | ERR2221278.contigs.RAST.CDS.3812 and (ERR2221278.contigs.RAST.CDS.2017 or ERR2221278.contigs.RAST.CDS.1838) | -
1-tetradec-7-enoyl-sn-glycerol 3-phosphate O-acyltransferase (n-C14:1) | 1-tetradec-7-enoyl-sn-glycerol 3-phosphate + cis-tetradec-7-enoyl-[acyl-carrier protein] (n-C14:1) → acyl carrier protein + 1,2-ditetradec-7-enoyl-sn-glycerol 3-phosphate | cytoplasm | 2.3.1.51 | ERR2221278.contigs.RAST.CDS.3161 or ERR2221278.contigs.RAST.CDS.645 | -
CDP-diacylglycerol synthetase (n-C14:1) | CTP + proton + 1,2-ditetradec-7-enoyl-sn-glycerol 3-phosphate → CDP-1,2-ditetradec-7-enoylglycerol + Diphosphate | cytoplasm | 2.7.7.41 | ERR2221278.contigs.RAST.CDS.4126 | -
Phosphatidylglycerol synthase (n-C14:1) | CDP-1,2-ditetradec-7-enoylglycerol + Glycerol 3-phosphate → CMP + proton + Phosphatidylglycerophosphate (ditetradec-7-enoyl, n-C14:1) | cytoplasm | 2.7.8.5 | ERR2221278.contigs.RAST.CDS.113 or ERR2221278.contigs.RAST.CDS.4407 | -
Phosphatidylserine syntase (n-C14:1) | CDP-1,2-ditetradec-7-enoylglycerol + L-serine → CMP + proton + phosphatidylserine (ditetradec-7-enoyl, n-C14:1) | cytoplasm | 2.7.8.8 | ERR2221278.contigs.RAST.CDS.334 | -
Phosphatidylserine decarboxylase (n-C14:1) | proton + phosphatidylserine (ditetradec-7-enoyl, n-C14:1) → Carbon dioxide + phosphatidylethanolamine (ditetradec-7-enoyl, n-C14:1) | cytoplasm | 4.1.1.65 | ERR2221278.contigs.RAST.CDS.333 | -
Lysophospholipase L1 (2-acylglycerophosphotidate, n-C14:1) | 1-tetradec-7-enoyl-sn-glycerol 3-phosphate + Water → Glycerol 3-phosphate + proton + tetradecenoate (n-C14:1) | cytoplasm | 3.1.1.5 | ERR2221278.contigs.RAST.CDS.4707 or ERR2221278.contigs.RAST.CDS.4441 | -
glycerol-3-phosphate acyltransferase (C16:0) | Glycerol 3-phosphate + Palmitoyl-ACP (n-C16:0ACP) → 1-hexadecanoyl-sn-glycerol 3-phosphate + acyl carrier protein | cytoplasm | 2.3.1.15 | ERR2221278.contigs.RAST.CDS.3812 and (ERR2221278.contigs.RAST.CDS.1838 or ERR2221278.contigs.RAST.CDS.2017) | -
palmitoyl-1-acylglycerol-3-phosphate O-acyltransferase | 1-hexadecanoyl-sn-glycerol 3-phosphate + Palmitoyl-CoA (n-C16:0CoA) → Coenzyme A + 1,2-dihexadecanoyl-sn-glycerol 3-phosphate | cytoplasm | 2.3.1.51 | ERR2221278.contigs.RAST.CDS.3161 or ERR2221278.contigs.RAST.CDS.645 | -
CDP-diacylglycerol synthetase (n-C16:0) | CTP + proton + 1,2-dihexadecanoyl-sn-glycerol 3-phosphate → CDP-1,2-dihexadecanoylglycerol + Diphosphate | cytoplasm | 2.7.7.41 | ERR2221278.contigs.RAST.CDS.4126 | -
Phosphatidylglycerol synthase (n-C16:0) | CDP-1,2-dihexadecanoylglycerol + Glycerol 3-phosphate → CMP + proton + Phosphatidylglycerophosphate (dihexadecanoyl, n-C16:0) | cytoplasm | 2.7.8.5 | ERR2221278.contigs.RAST.CDS.113 or ERR2221278.contigs.RAST.CDS.4407 | -
Phosphatidylserine syntase (n-C16:0) | CDP-1,2-dihexadecanoylglycerol + L-serine → CMP + proton + phosphatidylserine (dihexadecanoyl, n-C16:0) | cytoplasm | 2.7.8.8 | ERR2221278.contigs.RAST.CDS.334 | -
Phosphatidylserine decarboxylase (n-C16:0) | proton + phosphatidylserine (dihexadecanoyl, n-C16:0) → Carbon dioxide + phosphatidylethanolamine (dihexadecanoyl, n-C16:0) | cytoplasm | 4.1.1.65 | ERR2221278.contigs.RAST.CDS.333 | -
1-hexadecanoyl-sn-glycerol 3-phosphate O-acyltransferase (n-C16:0) | 1-hexadecanoyl-sn-glycerol 3-phosphate + Palmitoyl-ACP (n-C16:0ACP) → acyl carrier protein + 1,2-dihexadecanoyl-sn-glycerol 3-phosphate | cytoplasm | 2.3.1.51 | ERR2221278.contigs.RAST.CDS.645 or ERR2221278.contigs.RAST.CDS.3161 | -
Lysophospholipase L1 (2-acylglycerophosphotidate, n-C16:0) | 1-hexadecanoyl-sn-glycerol 3-phosphate + Water → Glycerol 3-phosphate + proton + Hexadecanoate (n-C16:0) | cytoplasm | 3.1.1.5 | ERR2221278.contigs.RAST.CDS.4441 or ERR2221278.contigs.RAST.CDS.4707 | -
glycerol-3-phosphate acyltransferase (C16:1) | Glycerol 3-phosphate + cis-hexadec-9-enoyl-[acyl-carrier protein] (n-C16:1) → 1-hexadec-9-enoyl-sn-glycerol 3-phosphate + acyl carrier protein | cytoplasm | 2.3.1.15 | ERR2221278.contigs.RAST.CDS.3812 and (ERR2221278.contigs.RAST.CDS.2017 or ERR2221278.contigs.RAST.CDS.1838) | -
1-hexadec-7-enoyl-sn-glycerol 3-phosphate O-acyltransferase (n-C16:1) | 1-hexadec-9-enoyl-sn-glycerol 3-phosphate + cis-hexadec-9-enoyl-[acyl-carrier protein] (n-C16:1) → acyl carrier protein + 1,2-dihexadec-9-enoyl-sn-glycerol 3-phosphate | cytoplasm | 2.3.1.51 | ERR2221278.contigs.RAST.CDS.3161 or ERR2221278.contigs.RAST.CDS.645 | -
CDP-diacylglycerol synthetase (n-C16:1) | CTP + proton + 1,2-dihexadec-9-enoyl-sn-glycerol 3-phosphate → CDP-1,2-dihexadec-9-enoylglycerol + Diphosphate | cytoplasm | 2.7.7.41 | ERR2221278.contigs.RAST.CDS.4126 | -
Phosphatidylglycerol synthase (n-C16:1) | CDP-1,2-dihexadec-9-enoylglycerol + Glycerol 3-phosphate → CMP + proton + Phosphatidylglycerophosphate (dihexadec-9-enoyl, n-C16:1) | cytoplasm | 2.7.8.5 | ERR2221278.contigs.RAST.CDS.4407 or ERR2221278.contigs.RAST.CDS.113 | -
Phosphatidylserine syntase (n-C16:1) | CDP-1,2-dihexadec-9-enoylglycerol + L-serine → CMP + proton + phosphatidylserine (dihexadec-9-enoyl, n-C16:1) | cytoplasm | 2.7.8.8 | ERR2221278.contigs.RAST.CDS.334 | -
Phosphatidylserine decarboxylase (n-C16:1) | proton + phosphatidylserine (dihexadec-9-enoyl, n-C16:1) → Carbon dioxide + phosphatidylethanolamine (dihexadec-9enoyl, n-C16:1) | cytoplasm | 4.1.1.65 | ERR2221278.contigs.RAST.CDS.333 | -
Lysophospholipase L1 (2-acylglycerophosphotidate, n-C16:1) | 1-hexadec-9-enoyl-sn-glycerol 3-phosphate + Water → Glycerol 3-phosphate + proton + Hexadecenoate (n-C16:1) | cytoplasm | 3.1.1.5 | ERR2221278.contigs.RAST.CDS.4441 or ERR2221278.contigs.RAST.CDS.4707 | -
glycerol-3-phosphate acyltransferase (C18:0) | Glycerol 3-phosphate + Octadecanoyl-ACP (n-C18:0ACP) → 1-octadecanoyl-sn-glycerol 3-phosphate + acyl carrier protein | cytoplasm | 2.3.1.15 | (ERR2221278.contigs.RAST.CDS.2017 or ERR2221278.contigs.RAST.CDS.1838) and ERR2221278.contigs.RAST.CDS.3812 | -
1-octadecanoyl-sn-glycerol 3-phosphate O-acyltransferase (n-C18:0) | 1-octadecanoyl-sn-glycerol 3-phosphate + Octadecanoyl-ACP (n-C18:0ACP) → acyl carrier protein + 1,2-dioctadecanoyl-sn-glycerol 3-phosphate | cytoplasm | 2.3.1.51 | ERR2221278.contigs.RAST.CDS.3161 or ERR2221278.contigs.RAST.CDS.645 | -
Lysophospholipase L1 (2-acylglycerophosphotidate, n-C18:0) | 1-octadecanoyl-sn-glycerol 3-phosphate + Water → Glycerol 3-phosphate + proton + octadecanoate (n-C18:0) | cytoplasm | 3.1.1.5 | ERR2221278.contigs.RAST.CDS.4707 or ERR2221278.contigs.RAST.CDS.4441 | -
glycerol-3-phosphate acyltransferase (C18:1) | Glycerol 3-phosphate + cis-octadec-11-enoyl-[acyl-carrier protein] (n-C18:1) → 1-octadec-11-enoyl-sn-glycerol 3-phosphate + acyl carrier protein | cytoplasm | 2.3.1.15 | ERR2221278.contigs.RAST.CDS.3812 and (ERR2221278.contigs.RAST.CDS.2017 or ERR2221278.contigs.RAST.CDS.1838) | -
1-octadec-7-enoyl-sn-glycerol 3-phosphate O-acyltransferase (n-C18:1) | 1-octadec-11-enoyl-sn-glycerol 3-phosphate + cis-octadec-11-enoyl-[acyl-carrier protein] (n-C18:1) → acyl carrier protein + 1,2-dioctadec-11-enoyl-sn-glycerol 3-phosphate | cytoplasm | 2.3.1.51 | ERR2221278.contigs.RAST.CDS.3161 or ERR2221278.contigs.RAST.CDS.645 | -
CDP-diacylglycerol synthetase (n-C18:1) | CTP + proton + 1,2-dioctadec-11-enoyl-sn-glycerol 3-phosphate → CDP-1,2-dioctadec-11-enoylglycerol + Diphosphate | cytoplasm | 2.7.7.41 | ERR2221278.contigs.RAST.CDS.4126 | -
Phosphatidylglycerol synthase (n-C18:1) | CDP-1,2-dioctadec-11-enoylglycerol + Glycerol 3-phosphate → CMP + proton + Phosphatidylglycerophosphate (dioctadec-11-enoyl, n-C18:1) | cytoplasm | 2.7.8.5 | ERR2221278.contigs.RAST.CDS.113 or ERR2221278.contigs.RAST.CDS.4407 | -
Phosphatidylserine syntase (n-C18:1) | CDP-1,2-dioctadec-11-enoylglycerol + L-serine → CMP + proton + phosphatidylserine (dioctadec-11-enoyl, n-C18:1) | cytoplasm | 2.7.8.8 | ERR2221278.contigs.RAST.CDS.334 | -
Phosphatidylserine decarboxylase (n-C18:1) | proton + phosphatidylserine (dioctadec-11-enoyl, n-C18:1) → Carbon dioxide + phosphatidylethanolamine (dioctadec-11-enoyl, n-C18:1) | cytoplasm | 4.1.1.65 | ERR2221278.contigs.RAST.CDS.333 | -
Lysophospholipase L1 (2-acylglycerophosphotidate, n-C18:1) | 1-octadec-11-enoyl-sn-glycerol 3-phosphate + Water → Glycerol 3-phosphate + proton + octadecenoate (n-C18:1) | cytoplasm | 3.1.1.5 | ERR2221278.contigs.RAST.CDS.4707 or ERR2221278.contigs.RAST.CDS.4441 | -
anteisopentadecanoyl-glycerol-3-phosphate O-acyltransferase | fa4coa,Anteiso-C15:0 CoA Anteisopentadecanoyl-CoA + Glycerol 3-phosphate + proton → 1-anteisopentadecanoyl-sn-glycerol 3-phosphate (12-methyl-tetradecanoyl, anteiso-C15) + Coenzyme A | cytoplasm | 2.3.1.15 | ERR2221278.contigs.RAST.CDS.3812 and (ERR2221278.contigs.RAST.CDS.1838 or ERR2221278.contigs.RAST.CDS.2017) | -
anteisopentadecanoyl-1-acylglycerol-3-phosphate O-acyltransferase | 1-anteisopentadecanoyl-sn-glycerol 3-phosphate (12-methyl-tetradecanoyl, anteiso-C15) + fa4coa,Anteiso-C15:0 CoA Anteisopentadecanoyl-CoA → Coenzyme A + proton + 1,2-dianteisopentadecanoyl-sn-glycerol 3-phosphate (12-methyl-tetradecanoyl, anteiso-C15) | cytoplasm | 2.3.1.51 | ERR2221278.contigs.RAST.CDS.3161 or ERR2221278.contigs.RAST.CDS.645 | -
anteisopentadecanoyl-phosphatidate cytidylyltransferase | CTP + proton + 1,2-dianteisopentadecanoyl-sn-glycerol 3-phosphate (12-methyl-tetradecanoyl, anteiso-C15) → CDP-1,2-dianteisopentadecanoylglycerol (12-methyl-tetradecanoyl, anteiso-C15) + Diphosphate | cytoplasm | 2.7.7.41 | ERR2221278.contigs.RAST.CDS.4126 | -
anteisopentadecanoyl-CDPdiacylglycerolsn-glycerol-3-phosphate 3-phosphatidyltransferase | CDP-1,2-dianteisopentadecanoylglycerol (12-methyl-tetradecanoyl, anteiso-C15) + Glycerol 3-phosphate → CMP + proton + Phosphatidylglycerophosphate (12-methyl-tetradecanoyl, anteiso-C15) | cytoplasm | 2.7.8.5 | ERR2221278.contigs.RAST.CDS.113 or ERR2221278.contigs.RAST.CDS.4407 | -
anteisopentadecanoyl-CDPdiacylglycerol-serine O-phosphatidyltransferase | CDP-1,2-dianteisopentadecanoylglycerol (12-methyl-tetradecanoyl, anteiso-C15) + L-serine → CMP + proton + Phosphatidylserine (12-methyl-tetradecanoyl, anteiso-C15) | cytoplasm | 2.7.8.8 | ERR2221278.contigs.RAST.CDS.334 | -
anteisopentadecanoyl-phosphatidylserine decarboxylase | proton + Phosphatidylserine (12-methyl-tetradecanoyl, anteiso-C15) → Carbon dioxide + Phosphatidylethanolamine (12-methyl-tetradecanoyl, anteiso-C15) | cytoplasm | 4.1.1.65 | ERR2221278.contigs.RAST.CDS.333 | -
anteisoheptadecanoyl-glycerol-3-phosphate O-acyltransferase | fa12coa,Anteiso-C17:0 CoA Anteisoheptadecanoyl-CoA + Glycerol 3-phosphate → 1-anteisoheptadecanoyl-sn-glycerol 3-phosphate (14-methyl-hexadecanoyl, anteiso-C17) + Coenzyme A | cytoplasm | 2.3.1.15 | ERR2221278.contigs.RAST.CDS.3812 and (ERR2221278.contigs.RAST.CDS.2017 or ERR2221278.contigs.RAST.CDS.1838) | -